MapMan bin: RNA biosynthesis > RNA polymerase II-dependent transcription > transcription co-activation > TAF module shared with SAGA/TFIId complexes > component TAF9
Species: Sequoiadendron giganteum
Database: MapMan bin assignment (PLAZA 5.0)
Identifier: 15.3.4.1.3
Parent bin: RNA biosynthesis > RNA polymerase II-dependent transcription > transcription co-activation > TAF module shared with SAGA/TFIId complexes

Genes assigned to this bin (1):
- SEGI_03819
